Methylglyoxal degradation in Grifola frondosa

Class: Secondary metabolite metabolism. Proteins placed by automatic annotation (unreviewed entries).

Sub-pathway: (R)-lactate from methylglyoxal
Step 1 of 2: lactoylglutathione lyase (EC 4.4.1.5). Genes: GLX1 (A0H81_09465, A0A1C7M1D1)
  (R)-S-lactoylglutathione = methylglyoxal + glutathione [RHEA:19069]
Step 2 of 2: hydroxyacylglutathione hydrolase (EC 3.1.2.6). Genes: A0H81_04456 (A0A1C7MFI1)
  an S-(2-hydroxyacyl)glutathione + H2O = a 2-hydroxy carboxylate + glutathione + H(+) [RHEA:21864]

Not placed at a step:
Other members. Genes: GLY_0 (A0H81_09466, A0A1C7M2P7)
